Multi-process regulation > Programmed Cell Death (PCD) system
Populus trichocarpa, MapMan bin assignment (PLAZA 5.0)

Identifier: 27.2
Parent bin: Multi-process regulation
Child terms with annotated genes: Multi-process regulation > Programmed Cell Death (PCD) system > PCD regulatory protein (LSD/LOL) (5); Multi-process regulation > Programmed Cell Death (PCD) system > PCD regulatory factor (ILP) (3); Multi-process regulation > Programmed Cell Death (PCD) system > PCD regulatory protein (CAD1) (4); Multi-process regulation > Programmed Cell Death (PCD) system > PCD regulatory protein (NSL1) (1); Multi-process regulation > Programmed Cell Death (PCD) system > LSD-interacting PCD regulatory protein (GILP) (2); Multi-process regulation > Programmed Cell Death (PCD) system > PCD suppressor (BI-1) (2); Multi-process regulation > Programmed Cell Death (PCD) system > vacuole-mediated cell death (19); Multi-process regulation > Programmed Cell Death (PCD) system > PCD suppressor (BON) (3); Multi-process regulation > Programmed Cell Death (PCD) system > BON-interacting PCD co-suppressor (BAP) (3); Multi-process regulation > Programmed Cell Death (PCD) system > PCD suppressor protein kinase (ADI3) (2); Multi-process regulation > Programmed Cell Death (PCD) system > PCD regulatory factor (PDCD5) (1); Multi-process regulation > Programmed Cell Death (PCD) system > CPR5-CKI signalling pathway (7)

Multi-process regulation > Programmed Cell Death (PCD) system > PCD regulatory protein (LSD/LOL) (5):
- LOC18094183 (protein LOL1)
- LOC18096957 (protein LOL1)
- LOC7456797 (protein LOL2)
- LOC7490691 (protein LSD1)
- Potri.011G154800

Multi-process regulation > Programmed Cell Death (PCD) system > PCD regulatory factor (ILP) (3):
- LOC112323523 (uncharacterized LOC112323523)
- LOC18105687 (uncharacterized LOC18105687)
- LOC7495320 (uncharacterized LOC7495320)

Multi-process regulation > Programmed Cell Death (PCD) system > PCD regulatory protein (CAD1) (4):
LOC7476302 LOC7483605 LOC7482583 LOC7468084

Multi-process regulation > Programmed Cell Death (PCD) system > PCD regulatory protein (NSL1) (1):
- LOC18103059 (MACPF domain-containing protein NSL1)

Multi-process regulation > Programmed Cell Death (PCD) system > LSD-interacting PCD regulatory protein (GILP) (2):
LOC7460577, LOC7496547

Multi-process regulation > Programmed Cell Death (PCD) system > PCD suppressor (BI-1) (2):
LOC18094562 LOC7462003

Multi-process regulation > Programmed Cell Death (PCD) system > vacuole-mediated cell death (19):
LOC18107066, LOC7455883, LOC7462273, LOC7471750, LOC7490837, LOC112323612, LOC7465529, LOC18105105, LOC7463725, LOC112323560, LOC7495658, LOC7461277, LOC18098164, LOC7494723, LOC7461275, LOC7462136, LOC18094383, LOC7464570, LOC7461273

Multi-process regulation > Programmed Cell Death (PCD) system > PCD suppressor (BON) (3):
- LOC7473318 (protein BONZAI 3)
- LOC7456649 (protein BONZAI 1)
- LOC7484889 (protein BONZAI 2)

Multi-process regulation > Programmed Cell Death (PCD) system > BON-interacting PCD co-suppressor (BAP) (3):
- LOC7494050 (BON1-associated protein 2)
- LOC7495239 (BON1-associated protein 2)
- LOC7496940 (BON1-associated protein 2)

Multi-process regulation > Programmed Cell Death (PCD) system > PCD suppressor protein kinase (ADI3) (2):
LOC18105063, LOC7453915

Multi-process regulation > Programmed Cell Death (PCD) system > PCD regulatory factor (PDCD5) (1):
LOC18095295

Multi-process regulation > Programmed Cell Death (PCD) system > CPR5-CKI signalling pathway (7):
- LOC7477124 (protein CPR-5)
- Potri.010G231600
- LOC18100982 (protein CPR-5)
- Potri.009G003400
- Potri.001G212300
- Potri.008G029600
- LOC7463475 (cyclin-dependent protein kinase inhibitor SMR1)
